Organism: Rhodocytophaga rosea. Proteins placed by automatic annotation (unreviewed entries).

Sub-pathway: L-histidine from 5-phospho-alpha-D-ribose 1-diphosphate
Step 1 of 9: ATP phosphoribosyltransferase (EC 2.4.2.17). Genes: hisG (GXP67_27515, A0A6C0GPY4)
  1-(5-phospho-beta-D-ribosyl)-ATP + diphosphate = 5-phospho-alpha-D-ribose 1-diphosphate + ATP [RHEA:18473]
Step 3 of 9: phosphoribosyl-AMP cyclohydrolase (EC 3.5.4.19); phosphoribosyl-ATP diphosphatase (EC 3.6.1.31). Genes: hisI (GXP67_07090, A0A6C0GER1)
  1-(5-phospho-beta-D-ribosyl)-5'-AMP + H2O = 1-(5-phospho-beta-D-ribosyl)-5-[(5-phospho-beta-D-ribosylamino)methylideneamino]imidazole-4-carboxamide [RHEA:20049]
  1-(5-phospho-beta-D-ribosyl)-ATP + H2O = 1-(5-phospho-beta-D-ribosyl)-5'-AMP + diphosphate + H(+) [RHEA:22828]
Step 4 of 9: 1-(5-phosphoribosyl)-5-[(5-phosphoribosylamino)methylideneamino]imidazole-4-carboxamide isomerase (EC 5.3.1.16). Genes: hisA (GXP67_07080, A0A6C0GEN8), hisA (GXP67_28805, A0A6C0GW16)
  1-(5-phospho-beta-D-ribosyl)-5-[(5-phospho-beta-D-ribosylamino)methylideneamino]imidazole-4-carboxamide = 5-[(5-phospho-1-deoxy-D-ribulos-1-ylimino)methylamino]-1-(5-phospho-beta-D-ribosyl)imidazole-4-carboxamide [RHEA:15469]
Step 5 of 9: imidazole glycerol-phosphate synthase (EC 4.3.2.10). Genes: hisF (GXP67_07085, A0A6C0GEU6)
  5-[(5-phospho-1-deoxy-D-ribulos-1-ylimino)methylamino]-1-(5-phospho-beta-D-ribosyl)imidazole-4-carboxamide + L-glutamine = D-erythro-1-(imidazol-4-yl)glycerol 3-phosphate + 5-amino-1-(5-phospho-beta-D-ribosyl)imidazole-4-carboxamide + L-glutamate + H(+) [RHEA:24793]
Step 5 of 9: imidazole glycerol-phosphate synthase (EC 4.3.2.10); glutaminase (EC 3.5.1.2). Genes: hisH (GXP67_18035, A0A6C0GKR4), hisH (GXP67_20280, A0A6C0GLC6)
  5-[(5-phospho-1-deoxy-D-ribulos-1-ylimino)methylamino]-1-(5-phospho-beta-D-ribosyl)imidazole-4-carboxamide + L-glutamine = D-erythro-1-(imidazol-4-yl)glycerol 3-phosphate + 5-amino-1-(5-phospho-beta-D-ribosyl)imidazole-4-carboxamide + L-glutamate + H(+) [RHEA:24793]
  L-glutamine + H2O = L-glutamate + NH4(+) [RHEA:15889]
Step 6 of 9: imidazoleglycerol-phosphate dehydratase (EC 4.2.1.19); histidinol-phosphatase (EC 3.1.3.15). Genes: hisB (GXP67_04225, A0A6C0GD88)
  D-erythro-1-(imidazol-4-yl)glycerol 3-phosphate = 3-(imidazol-4-yl)-2-oxopropyl phosphate + H2O [RHEA:11040]
  L-histidinol phosphate + H2O = L-histidinol + phosphate [RHEA:14465]
Step 7 of 9: histidinol-phosphate transaminase (EC 2.6.1.9). Genes: hisC (GXP67_27525, A0A6C0GRL4)
  L-histidinol phosphate + 2-oxoglutarate = 3-(imidazol-4-yl)-2-oxopropyl phosphate + L-glutamate [RHEA:23744]
Step 8 of 9: histidinol-phosphatase (EC 3.1.3.15). Genes: GXP67_01425 (A0A6C0GBS2)
  L-histidinol phosphate + H2O = L-histidinol + phosphate [RHEA:14465]
Step 9 of 9: histidinol dehydrogenase (EC 1.1.1.23). Genes: hisD (GXP67_27520, A0A6C0GPZ1)
  L-histidinol + 2 NAD(+) + H2O = L-histidine + 2 NADH + 3 H(+) [RHEA:20641]

Pathway: L-histidine biosynthesis (amino-acid biosynthesis) in Rhodocytophaga rosea.
